One subsystem of 293424.8 (emmamglass/bacterialvaginosis_interactions), a genome-scale metabolic model of uncultured Gardnerella sp.: 9 reactions and 12 genes.
The model file names no subsystems; reactions are grouped by the subsystem or pathway that their identifiers have in BiGG, VMH, KEGG or MetaCyc, so a group may be only a fragment of its pathway.
Gene identifiers with a prefix, such as mhz:Metho_1765, appear to be sequence matches in KEGG and can belong to other species.

reaction | equation | compartment | EC | gene rule | PMID
beta-D-Glucose 1-phosphate 1,6-phosphomutase | beta-D-Glucose 1-phosphate <-> beta-D-Glucose 6-phosphate | cytosol | 5.4.2.6 | mhz:Metho_1765 | -
1,4-alpha-D-Glucan:orthophosphate alpha-D-glucosyltransferase | Amylose + Glucose-1-phosphate <-> Starch + Phosphate | cytosol | 2.4.1.1 | gva:HMPREF0424_1299 or gvh:HMPREF9231_0306 or gva:HMPREF0424_1298 or gvg:HMPREF0421_21288 or gvg:HMPREF0421_21227 or gva:HMPREF0424_0610 | -
Isomaltose 6-alpha-D-glucanohydrolase | Brachiose + H2O <-> beta-D-Glucose + ALPHA-D-GLUCOSE | cytosol | 3.2.1.10 | gva:HMPREF0424_1332 | -
Cellobiose Glucohydrolase | CELB + H2O <-> 2 beta-D-Glucose | cytosol | 3.2.1.21 | now:GBF35_11770 | -
maltose glucohydrolase | Maltose + H2O <-> 2 ALPHA-D-GLUCOSE | cytosol | 3.2.1.20 | gwc:GWCH70_0704 | -
R06088 | H2O + Sucrose <-> ALPHA-D-GLUCOSE + FRUCTOSE | cytosol | 3.2.1.20, 3.2.1.26, 3.2.1.48 | gwc:GWCH70_0704 | -
Hexokinase | FRUCTOSE + ATP <-> ADP + H+ + 6-O-phosphonato-beta-D-fructofuranose | cytosol | 2.7.1.1, 2.7.1.4 | gvh:HMPREF9231_0350 | -
D-Glucoside glucohydrolase | D-Glucoside + H2O <-> ROH + D-Glucose | cytosol | 3.2.1.21 | now:GBF35_11770 | -
Maltose alpha-D-glucosylmutase | Maltose <-> TRHL | cytosol | 5.4.99.16 | gvg:HMPREF0421_20243 | -

Genes: mhz:Metho_1765, gva:HMPREF0424_1299, gvh:HMPREF9231_0306, gva:HMPREF0424_1298, gvg:HMPREF0421_21288, gvg:HMPREF0421_21227, gva:HMPREF0424_0610, gva:HMPREF0424_1332, gvh:HMPREF9231_0350, gwc:GWCH70_0704, now:GBF35_11770, gvg:HMPREF0421_20243

Subsystem: Starch and sucrose metabolism